Organism: Medicago truncatula
Source: MapMan bin assignment (PLAZA 5.0)

Genes assigned to this bin (1):
- Medtr2g101270

MapMan bin: Protein translocation > nucleus > nucleocytoplasmic transport > nuclear pore complex (NPC) > central subcomplex > nucleoporin (NUP35)
Identifier: 23.5.1.1.6.5
Parent bin: Protein translocation > nucleus > nucleocytoplasmic transport > nuclear pore complex (NPC) > central subcomplex
